syringetin biosynthesis

Organism: Zea mays CML103
Source: MaizeGDB_E2P2_CML103 E2P2 pathway table (computationally predicted pathway/genome database)

Steps:
1. (+)-dihydrokaempferol + NADPH + dioxygen => (+)-taxifolin + NADP+ + H2O (EC 1.14.13.21; RXN-525)
   no enzyme is linked to this step in the database
2. (+)-taxifolin + dioxygen + NADPH + H+ => (+)-dihydromyricetin + NADP+ + H2O (EC 1.14.13; RXN-13718)
   no enzyme is linked to this step in the database
3. (+)-dihydromyricetin + 2-oxoglutarate + dioxygen => myricetin + succinate + CO2 + H2O (EC 1.14.20.6; RXN-8450)
   no enzyme is linked to this step in the database
4. S-adenosyl-L-methionine + myricetin => H+ + laricitrin + S-adenosyl-L-homocysteine (EC 2.1.1.267; RXN-8451)
   enzyme: flavonoid 3',5'-methyltransferase, encoded by Zm00021ab202150, Zm00021ab202160
5. S-adenosyl-L-methionine + laricitrin => syringetin + S-adenosyl-L-homocysteine + H+ (EC 2.1.1.267; RXN-8452)
   no enzyme is linked to this step in the database

Genes (2): Zm00021ab202150, Zm00021ab202160

Identifier: PWY-5391
Pathway class: Flavonol Biosynthesis
Linked pathways: (+)-dihydrokaempferol -> flavonol biosynthesis
Evidence in the reference record: computational

Summary (from the reference record of this pathway):
General background: The 3',5'-methylated flavonol syringetin and its precursor myricetin has been found throughout the plant kingdom (e.g. [PMID 1367884] [PMID 10856635] [PMID 14690384] [PMID 15806302] but as for many other flavonoids the glycosylated derivatives occur more frequently than their aglycons. The occurrence of laricitrin, the 3'-monomethylated derivative of myricetin and direct precursor for syringetin has been verified during metabolic profiling in plants [PMID 17002441]. That demonstrates the existence of that compound (and its glucosides) on its own, indicating that laricitrin is not merely a transient intermediate of the pathway as assumed earlier. The pharmaceutical importance for human health has been demonstrated for many flavonols (for example pinobanksin biosynthesis, kaempferol glycoside biosynthesis (Arabidopsis), rutin biosynthesis). Similar reports exist with regard to myricetin and its methylated derivatives. The therapeutic potential of these compounds are considerable, as antioxidants as well as their use as anti-inflammatory, antiartherosclerotic and antithrombotic agents that have been revealed in related animal research (reviewed by [PMID 9251891]). Moreover, myricetin was found to reduce the danger of skin cancer, indicating its usefulness as an anticarcinogen [PMID 3128399]. About the pathway: The enzymatic step(s) representing the entry towards the biosynthetic route of syringetin are catalyzed by enzymes that form the intermediate dihydromyricetin. That is the first flavonol bearing three hydroxyl groups on the flavonoid B-ring. Dihydromyricetin is the branch point flavonol that is central to both the formation of syringetin and the biosynthesis of corresponding anthocyanins such as delphinidin (see anthocyanin biosynthesis (delphinidin 3-O-glucoside)) and derivatives thereof (e.g. petunidin, hirsutin, ternatin). The enzymes catalyzing the formation of dihydromyrecetin are cytochrome P450 dependent monooxygenases that either introduce two hydroxyl groups to dihydrokaempferol (flavonoid 3',5'-hydroxylases)(e.g. [PMID 10476065]) or form that compound using the successive interconnection of flavonoid 3'-hydroxylase (e.g. [PMID 10504566]) and flavonoid 3',5'-hydroxylase (e.g. [PMID 10567704]) via dihydroquercetin. The 2-oxoglutarate dependent flavonol synthase catalyzing the formation of flavonols from dihydroflavonols (EC 1.14.11.23) have been found in several plants [PMID 16556978] [PMID 12620339] [PMID 12782296] however the specific conversion of dihyromyricetin to myricetin remains to be corroborated. The final step in the pathway, the 3'- and 5'-O-methylation forming laricitrin and syringetin, respectively is carried out by a unique O-methyltransferase (CrOMT2) that catalyzes two consecutive methylation steps on the same substrate. It was demonstrated that dihydromyricetin was also a suitable substrate for this enzyme. The methylation pattern corresponds to the glycosides and anthocyanins found in Catharanthus roseus which supports the involvement of CrOMT2 in their biosynthesis [PMID 12482447].
